Organism: Brassica oleracea
Source: PlantRegMap

Genes with the motif in their promoter (1669):
LOC106341486 LOC106342710 LOC106339967 LOC106326357 LOC106296402 LOC106314970 LOC106306464 TRNAK-UUU LOC106330917 LOC106334291 LOC106303890 LOC106302793 LOC106311719 LOC106341530 LOC106336149 LOC106308821 LOC106331061 LOC106325534 LOC106295264 LOC106305044 LOC106311051 LOC106326093 LOC106305379 LOC106337914 LOC106340847
LOC106321166 LOC106342821 LOC106332878 LOC106339253 LOC106334878 LOC106293850 LOC106340239 LOC106318267 LOC106297703 LOC106334960 LOC106337213 LOC106298098 LOC106330263 LOC106302953 LOC106336310 LOC106302639 LOC106324595 LOC106330693 LOC106327881 LOC106299823 LOC106314414 LOC106333693 LOC106328585 LOC106323694 LOC106335752
LOC106297818 LOC106339084 LOC106292282 LOC106300474 LOC106324573 LOC106304074 LOC106300243 LOC106303373 LOC106323195 LOC106337144 LOC106315488 LOC106317587 LOC106338892 LOC106314339 LOC106323168 LOC106331149 LOC106340606 LOC106329516 LOC106342402 LOC106314050 LOC106337448 LOC106310835 LOC106317029 LOC106332169 LOC106300475
LOC106340662 LOC106310129 LOC106299078 LOC106316218 LOC106341123 LOC106328011 LOC106334124 LOC106297345 LOC106323688 LOC106297717 LOC106305315 LOC106302207 LOC106308124 LOC106295511 LOC106335157 LOC106320681 LOC106309035 LOC106294720 LOC106331252 LOC106303813 LOC106327922 LOC106329595 LOC106325837 LOC106293459 LOC106321889
LOC106310753 LOC106306251 LOC106316462 LOC106296971 LOC106308393 LOC106310031 LOC106337909 LOC106323681 LOC106325595 LOC106320727 LOC106334462 LOC106331636 LOC106332991 LOC106298015 LOC106298003 LOC106318700 LOC106328345 LOC106342538 LOC106311876 LOC106335835 LOC106343479 LOC106300406 LOC106342660 LOC106317805 LOC106334306
LOC106304082 LOC106344552 LOC106319720 LOC106302632 LOC106303302 LOC106298299 LOC106342482 LOC106297120 LOC106340974 LOC106326479 LOC106297551 LOC106309855 LOC106293283 LOC106302423 LOC106298799 LOC106298863 LOC106299544 LOC106328733 LOC106299067 LOC106308282 LOC106302147 LOC106316458 LOC106294139 LOC106294792 LOC106298190
LOC106315938 LOC106294933 LOC106306107 LOC106327221 LOC106309597 LOC106297263 LOC106333517 LOC106337512 LOC106340458 LOC106309060 LOC106311331 LOC106332181 LOC106298061 LOC106332841 LOC106313892 LOC106341148 LOC106335782 LOC106305607 LOC106344215 LOC106298085 LOC106304712 LOC106296490 LOC106315027 LOC106329712 LOC106300608
LOC106302277 LOC106309156 LOC106297976 LOC106329268 LOC106302609 LOC106330306 LOC106335819 LOC106297920 LOC106296597 LOC106302404 LOC106330590 LOC106341726 LOC106309112 LOC106300278 LOC106341020 LOC106300625 LOC106338945 LOC106306247 LOC106340928 LOC106344025 LOC106300708 LOC106327586 LOC106321102 LOC106337296 LOC106344514
LOC106341587 LOC106308933 LOC106331132 LOC106326013 LOC106305599 LOC106338947 LOC106322706 LOC106316014 LOC106302861 LOC106333792 LOC106306954 TRNAM-CAU LOC106315677 LOC106324721 LOC106316491 LOC106308854 LOC106339376 LOC106331853 LOC106299183 LOC106314063 LOC106308811 LOC106308927 LOC106330859 LOC106338619 LOC106301291
LOC106304575 LOC106307943 LOC106320545 LOC106314976 LOC106342650 LOC106311619 LOC106328479 LOC106312428 LOC106314630 LOC106305554 LOC106333500 LOC106313510 LOC106338253 LOC106299817 LOC106341036 LOC106294032 LOC106334410 LOC106300609 LOC106329415 LOC106303029 LOC106295869 LOC106326169 LOC106331430 LOC106317228 LOC106341520
LOC106304394 LOC106310992 TRNAL-UAG LOC106338517 LOC106293318 LOC106301604 LOC106310140 LOC106308594 LOC106344264 LOC106304693 LOC106337875 LOC106305144 LOC106313771 LOC106336923 LOC106330838 LOC106315767 LOC106331394 LOC106297061 LOC106299161 LOC106337413 LOC106326223 LOC106337467 LOC106334215 LOC106309500 LOC106313148
LOC106331110 LOC106334850 LOC106295301 LOC106302740 LOC106328252 LOC106324080 LOC106303100 LOC106315437 LOC106330131 LOC106333872 LOC106298679 LOC106331257 LOC106343605 LOC106332282 LOC106308727 LOC106344281 LOC106293756 LOC106334867 LOC106343021 LOC106304015 LOC106325799 LOC106320855 LOC106343876 LOC106326687 LOC106331091
LOC106325956 LOC106307769 LOC106306048 LOC106338804 TRNAA-CGC LOC106334834 LOC106330249 LOC106320864 LOC106330003 LOC106302329 LOC106333165 LOC106300077 LOC106317445 LOC106340307 LOC106292512 LOC106320982 LOC106317013 LOC106337419 LOC106307194 LOC106297979 LOC106324586 LOC106314756 LOC106334053 LOC106309696 LOC106310745
LOC106332367 LOC106326437 LOC106317356 LOC106305674 LOC106340822 LOC106312716 LOC106322832 LOC106340977 LOC106299851 LOC106338262 LOC106296763 LOC106330362 LOC106309262 LOC106307888 LOC106338808 LOC106320373 TRNAV-CAC LOC106320117 LOC106309005 LOC106345000 LOC106299094 LOC106320547 LOC106317422 LOC106299375 LOC106311388
LOC106338532 LOC106333928 LOC106341773 LOC106329379 LOC106292674 LOC106299330 LOC106302851 LOC106342753 LOC106330567 LOC106305547 LOC106334264 LOC106308613 LOC106339142 LOC106322057 LOC106330189 LOC106324159 LOC106335419 LOC106324125 LOC106321515 LOC106324796 LOC106311382 LOC106315121 LOC106317597 LOC106300587 LOC106298948
LOC106330700 LOC106303362 LOC106299456 LOC106319851 LOC106324347 LOC106332891 LOC106304365 LOC106305439 LOC106295875 LOC106320495 LOC106341173 LOC106301640 LOC106309907 LOC106338560 LOC106340078 LOC106295387 LOC106308302 LOC106318589 LOC106338208 LOC106295639 LOC106328095 LOC106341358 LOC106319835 LOC106338643 LOC106309491
LOC106295868 LOC106342287 LOC106322626 LOC106319915 LOC106301647 LOC106311687 LOC106317311 LOC106318792 LOC106306607 LOC106309036 LOC106319112 LOC106311089 LOC106298158 LOC106323027 LOC106297400 LOC106324299 LOC106298151 LOC106327455 LOC106319829 LOC106299756 LOC106297853 LOC106324563 LOC106343643 LOC106313343 LOC106330172
LOC106331712 TRNAW-CCA LOC106320651 LOC106296317 LOC106323809 LOC106343091 LOC106338577 LOC106342098 LOC106320826 LOC106339020 LOC106325806 orf123 LOC106323540 LOC106341127 LOC106333009 LOC106307501 LOC106340292 LOC106324667 LOC106339996 LOC106343700 LOC106340647 LOC106320600 LOC106306786 LOC106330519 LOC106325034
LOC106328951 LOC106335692 LOC106320099 LOC106297826 LOC106331258 LOC106300701 LOC106305060 LOC106294509 LOC106331661 LOC106320305 LOC106322482 LOC106331158 LOC106325538 LOC106337378 LOC106305676 LOC106316242 LOC106304538 LOC106297738 LOC106334591 LOC106301975 LOC106298777 LOC106302524 LOC106331780 LOC106304679 LOC106312113
LOC106305643 LOC106316137 LOC106311096 LOC106310051 LOC106309494 LOC106344041 LOC106314536 LOC106324902 LOC106341590 LOC106298025 LOC106310658 LOC106302831 LOC106296495 LOC106329758 LOC106316954 LOC106320186 LOC106295292 LOC106317181 LOC106341186 LOC106339073 LOC106316999 LOC106310877 LOC106302507 LOC106323536 LOC106339454
LOC106337708 LOC106341442 TRNAA-AGC LOC106302194 LOC106321650 LOC106304580 LOC106297442 LOC106317286 LOC106318655 LOC106335869 LOC106302458 LOC106334651 LOC106308107 LOC106309677 LOC106331647 LOC106319724 LOC106330402 LOC106323418 LOC106331493 LOC106316835 LOC106336856 LOC106316611 LOC106302934 LOC106330198 LOC106303244
LOC106298486 LOC106313076 LOC106320400 LOC106305472 LOC106338531 LOC106340200 LOC106306622 LOC106317839 LOC106299355 LOC106292243 LOC106313311 LOC106299446 LOC106316220 LOC106334852 LOC106322307 LOC106312984 LOC106301697 LOC106315351 LOC106334588 LOC106332847 LOC106296758 LOC106342899 LOC106294342 LOC106305156 LOC106333583
LOC106311919 LOC106297915 LOC106343166 LOC106313406 LOC106298207 LOC106296284 LOC106316690 LOC106302776 LOC106314109 LOC106317073 LOC106338486 LOC106338677 LOC106311434 LOC106324564 LOC106292544 LOC106303178 LOC106319605 LOC106332599 LOC106323093 LOC106317732 LOC106325284 LOC106342609 LOC106340244 LOC106317325 LOC106302908
LOC106312134 LOC106297329 LOC106336289 LOC106331043 LOC106307118 LOC106322997 LOC106325752 LOC106338564 LOC106336794 LOC106312648 LOC106309492 LOC106328033 LOC106313946 LOC106323156 LOC106333362 LOC106344759 LOC106303721 LOC106340812 LOC106314261 LOC106298842 LOC106340613 LOC106339801 LOC106341076 LOC106304790 LOC106305176
LOC106344753 LOC106343527 LOC106344560 LOC106308579 LOC106336938 LOC106328137 LOC106315197 LOC106342960 LOC106327122 LOC106300356 LOC106307262 LOC106311334 LOC106333655 LOC106334289 LOC106314885 LOC106313297 LOC106341082 LOC106303438 LOC106304699 LOC106337580 LOC106340365 LOC106309222 LOC106335906 LOC106296100 LOC106329599
LOC106327390 LOC106309273 LOC106331217 LOC106292588 LOC106294286 LOC106334421 LOC106330165 LOC106308681 TRNAD-GUC LOC106312703 LOC106316395 LOC106340081 LOC106306914 LOC106344680 LOC106292190 LOC106329693 LOC106311212 LOC106314250 LOC106331051 LOC106333546 LOC106311082 LOC106337097 LOC106294719 LOC106329949 orf100b
LOC106304815 LOC106320817 TRNAK-CUU LOC106301263 LOC106294053 LOC106337746 LOC106330310 LOC106301539 LOC106326499 LOC106329956 LOC106321299 LOC106309398 LOC106305482 LOC106342580 LOC106297925 LOC106340507 LOC106297861 LOC106334831 LOC106334766 LOC106337547 LOC106303166 LOC106307439 LOC106317853 LOC106310661 LOC106315097
LOC106315015 LOC106316301 LOC106340264 LOC106317151 LOC106313283 LOC106338500 LOC106329596 LOC106299537 LOC106335977 LOC106326253 LOC106300841 LOC106328925 LOC106303751 LOC106321018 LOC106313453 LOC106304624 LOC106335452 LOC106337172 LOC106298804 LOC106338482 LOC106296845 LOC106313957 LOC106316154 LOC106312357 LOC106311868
LOC106297584 LOC106294055 LOC106315009 LOC106332662 LOC106293763 LOC106296266 LOC106330642 LOC106318880 LOC106331547 LOC106302691 LOC106332607 LOC106304832 LOC106323164 LOC106309452 LOC106304080 LOC106339870 LOC106315241 LOC106329783 LOC106330414 LOC106311196 LOC106330429 LOC106338946 LOC106323059 LOC106314260 LOC106339196
LOC106342520 LOC106328634 LOC106339255 LOC106309017 LOC106341168 LOC106308864 TRNAT-CGU LOC106304479 LOC106331540 LOC106301004 LOC106314810 LOC106344419 LOC106324473 LOC106334077 LOC106298694 LOC106330476 LOC106327985 LOC106334730 LOC106344062 LOC106341471 LOC106323416 LOC106302648 LOC106330296 LOC106344431 LOC106343293
LOC106326355 LOC106300023 LOC106293946 LOC106293920 LOC106299412 LOC106306312 LOC106336153 LOC106343416 LOC106317875 LOC106296860 LOC106338146 LOC106321165 LOC106324206 LOC106302882 LOC106319471 LOC106341287 LOC106311711 LOC106305736 LOC106326519 LOC106329301 LOC106319273 LOC106332092 LOC106309064 LOC106310645 LOC106341581
LOC106293633 LOC106327755 LOC106324462 LOC106337189 LOC106307980 LOC106311281 LOC106328443 LOC106295754 LOC106328189 LOC106305788 LOC106305179 LOC106341943 LOC106295261 LOC106298761 LOC106305957 LOC106293181 LOC106340870 LOC106298050 LOC106335308 LOC106293848 LOC106343803 LOC106297222 LOC106307622 LOC106305750 LOC106325740
LOC106318430 LOC106334088 LOC106343889 LOC106305347 LOC106311631 LOC106338573 LOC106308841 LOC106300873 LOC106312443 LOC106293600 LOC106343322 LOC106328216 LOC106337744 LOC106331405 LOC106336495 LOC106334344 LOC106334877 LOC106298624 LOC106330069 LOC106311498 LOC106304108 LOC106328650 LOC106304794 LOC106307289 LOC106330111
LOC106312778 LOC106308552 LOC106329975 LOC106329776 LOC106300025 LOC106329400 LOC106299111 LOC106316335 LOC106308143 LOC106304616 LOC106330177 LOC106333747 LOC106335801 LOC106319421 LOC106310331 LOC106302183 LOC106298089 LOC106305233 LOC106294026 LOC106326043 LOC106337006 LOC106322760 LOC106323929 LOC106334532 LOC106309527
LOC106315382 LOC106340338 LOC106326237 LOC106328219 LOC106308108 LOC106311484 LOC106314190 LOC106317342 LOC106338025 LOC106325932 LOC106321641 LOC106321476 LOC106343618 LOC106317907 LOC106297267 LOC106339482 LOC106345001 LOC106318539 LOC106312794 LOC106343205 LOC106338581 LOC106334693 LOC106299055 LOC106326402 LOC106298121
LOC106302109 LOC106298984 LOC106329778 LOC106297729 LOC106305116 LOC106309859 LOC106334782 LOC106297688 LOC106306424 LOC106300871 LOC106331742 LOC106304403 LOC106310574 LOC106312024 LOC106314791 LOC106308555 LOC106345018 LOC106322124 LOC106337868 LOC106324402 LOC106295157 LOC106340891 LOC106333557 LOC106302863 LOC106310897
TRNAN-GUU LOC106296525 LOC106303301 LOC106298173 LOC106297877 LOC106293674 LOC106317694 LOC106317910 LOC106324572 LOC106344702 LOC106321865 LOC106344024 LOC106324247 LOC106296200 LOC106322606 LOC106321409 LOC106340494 LOC106306595 LOC106294929 LOC106327957 LOC106304635 LOC106335297 LOC106340617 LOC106322694 LOC106300879
LOC106304389 LOC106337323 LOC106302511 LOC106339165 LOC106314555 LOC106333445 LOC106311262 LOC106321807 LOC106297301 LOC106308591 LOC106329865 LOC106324511 LOC106340524 LOC106307203 LOC106314990 LOC106341322 LOC106337400 LOC106304614 LOC106301638 LOC106296493 LOC106330251 LOC106312067 LOC106325541 LOC106324953 LOC106326603
LOC106304020 LOC106294189 LOC106326424 LOC106305369 LOC106318738 LOC106300141 LOC106310510 LOC106323810 LOC106332249 LOC106334173 LOC106301490 LOC106335165 LOC106330344 LOC106300057 LOC106305260 LOC106330241 LOC106333304 LOC106330046 LOC106311192 LOC106327097 LOC106297993 LOC106315673 LOC106312787 LOC106302440 LOC106337735
LOC106298595 LOC106304904 LOC106328010 LOC106326558 LOC106313005 LOC106306638 LOC106339308 LOC106308384 LOC106319606 LOC106319898 LOC106316412 LOC106343682 LOC106303364 LOC106308839 LOC106331050 LOC106310010 LOC106297350 LOC106324604 LOC106295900 LOC106342610 LOC106343108 LOC106298659 LOC106329273 LOC106293015 LOC106342700
LOC106309132 LOC106328282 LOC106309050 LOC106340092 LOC106304798 LOC106310243 LOC106297237 LOC106319249 LOC106332676 LOC106345059 LOC106297961 LOC106295187 LOC106297379 LOC106325309 LOC106299149 LOC106309917 LOC106296674 LOC106313004 LOC106308792 LOC106302316 LOC106316063 LOC106337910 LOC106313422 LOC106305725 LOC106308844
LOC106333351 LOC106312087 LOC106338900 LOC106314334 LOC106319984 LOC106332121 LOC106306867 LOC106321942 LOC106337637 LOC106316955 LOC106298123 LOC106331131 LOC106333293 LOC106331848 LOC106334567 LOC106322924 LOC106302476 LOC106296326 LOC106318282 LOC106299870 LOC106310689 LOC106301916 LOC106292648 LOC106331000 LOC106314431
LOC106309278 LOC106339459 LOC106320253 LOC106312854 LOC106311758 LOC106303940 LOC106310744 LOC106309099 LOC106311360 LOC106321551 LOC106323223 LOC106307921 LOC106327827 LOC106310261 LOC106332583 LOC106317133 LOC106316624 LOC106324310 LOC106326800 LOC106299337 LOC106301733 LOC106316924 LOC106310306 LOC106301254 LOC106325184
LOC106324429 LOC106333428 LOC106317940 LOC106307714 LOC106303283 LOC106344457 LOC106341243 LOC106343987 LOC106318823 LOC106342512 LOC106300413 LOC106301365 LOC106335750 LOC106309210 LOC106292277 LOC106316772 LOC106339818 LOC106309418 LOC106309655 LOC106299312 LOC106326095 LOC106313010 LOC106328117 LOC106295575 LOC106310913
LOC106327583 LOC106316686 LOC106333444 LOC106307542 LOC106330484 LOC106334553 LOC106321894 LOC106323105 LOC106330775 LOC106323481 LOC106300201 LOC106329034 LOC106309223 LOC106311039 LOC106323439 LOC106297834 LOC106301669 LOC106313344 LOC106316099 LOC106324055 LOC106305275 LOC106302763 LOC106321011 LOC106319703 LOC106310586
LOC106300187 LOC106301876 LOC106292803 LOC106330972 LOC106316075 LOC106345014 LOC106319584 LOC106296897 LOC106293808 LOC106321051 LOC106297503 LOC106318808 LOC106299298 LOC106313065 LOC106333386 LOC106325514 LOC106307378 LOC106325543 LOC106320840 LOC106308635 LOC106332420 LOC106300082 LOC106341528 LOC106310754 TRNAC-GCA
LOC106332951 LOC106323384 LOC106337445 LOC106293928 LOC106328849 LOC106298326 LOC106343971 LOC106305811 LOC106297276 LOC106316267 LOC106326017 LOC106312687 LOC106313285 LOC106312114 LOC106320975 LOC106314329 LOC106338552 LOC106340883 LOC106310570 LOC106320267 LOC106294805 LOC106317391 LOC106336759 LOC106312416 LOC106317800
LOC106326714 LOC106316467 LOC106321015 LOC106325092 trnH LOC106330268 LOC106324004 LOC106305820 LOC106298522 LOC106321795 TRNAF-GAA LOC106295956 LOC106309437 LOC106311147 LOC106333827 LOC106297429 LOC106310353 LOC106300960 LOC106305818 LOC106310774 LOC106299636 LOC106297383 LOC106341693 LOC106344603 LOC106293094
LOC106331588 LOC106331656 LOC106297767 LOC106333553 LOC106300724 LOC106333919 LOC106332289 LOC106317443 LOC106338780 LOC106305051 LOC106302945 LOC106333710 LOC106294523 LOC106304563 LOC106329934 LOC106319974 LOC106293322 LOC106299199 LOC106321980 LOC106323049 LOC106332945 LOC106330247 LOC106294380 LOC106295337 LOC106321344
LOC106319834 LOC106304462 LOC106322254 LOC106306908 LOC106302922 LOC106300899 LOC106325476 LOC106309824 LOC106311090 LOC106343209 LOC106305849 LOC106332833 LOC106314155 LOC106292177 LOC106294848 LOC106300615 LOC106316277 LOC106303175 LOC106331408 LOC106312746 LOC106334057 LOC106308287 LOC106314274 LOC106306299 LOC106340650
LOC106339079 LOC106293392 LOC106334180 LOC106292445 LOC106302872 LOC106329838 LOC106315516 LOC106323429 LOC106310428 LOC106305050 LOC106299122 LOC106318963 LOC106345037 LOC106302771 LOC106333577 LOC106329632 LOC106313766 LOC106336131 LOC106293527 LOC106305224 LOC106293910 LOC106344228 LOC106324452 LOC106310778 LOC106329162
LOC106311246 LOC106295647 LOC106305244 LOC106308806 LOC106325374 TRNAS-GCU LOC106326739 LOC106305352 LOC106316648 LOC106340570 LOC106319061 LOC106330473 LOC106331189 LOC106335455 LOC106337334 LOC106323888 TRNAR-ACG LOC106294624 LOC106310045 LOC106325312 LOC106314041 LOC106306861 LOC106309465 LOC106295279 LOC106309306
LOC106317546 LOC106292224 LOC106343742 LOC106322988 LOC106333241 LOC106296690 LOC106337710 LOC106334964 LOC106307382 LOC106314062 nad1 LOC106310066 LOC106305521 LOC106323719 LOC106313842 LOC106321580 LOC106301661 LOC106297985 LOC106329405 LOC106338562 LOC106309401 LOC106324390 LOC106333202 LOC106305871 LOC106299310
LOC106306288 LOC106324280 LOC106317765 LOC106324168 LOC106344771 LOC106304613 LOC106329677 LOC106308366 LOC106292429 LOC106292551 LOC106316251 LOC106305484 LOC106331153 LOC106335034 LOC106305909 LOC106301006 LOC106332184 LOC106341435 LOC106328507 LOC106314572 LOC106331138 LOC106324656 LOC106320060 LOC106335840 LOC106345003
LOC106318200 LOC106325315 LOC106311314 LOC106330159 LOC106292219 LOC106323696 LOC106339184 LOC106294606 LOC106308777 LOC106338594 LOC106325690 LOC106292576 LOC106314843 LOC106326793 LOC106295520 LOC106309493 LOC106297244 LOC106314544 LOC106334135 LOC106309574 LOC106321917 LOC106302650 LOC106304033 LOC106305799 LOC106327732
LOC106318039 LOC106317283 LOC106321620 LOC106325036 LOC106309722 LOC106299507 LOC106338538 LOC106307085 LOC106341910 LOC106305199 LOC106314386 LOC106340595 LOC106335518 LOC106309541 LOC106297208 LOC106301759 LOC106293590 LOC106306546 LOC106301486 LOC106293333 LOC106305040 LOC106329699 LOC106309205 LOC106309312 LOC106294127
LOC106318772 LOC106311888 LOC106336533 LOC106333758 LOC106315221 LOC106330255 LOC106320369 LOC106293840 LOC106293994 LOC106316626 LOC106340738 LOC106306137 LOC106324377 LOC106305677 LOC106308188 LOC106338518 LOC106300326 LOC106308791 LOC106326215 LOC106297138 LOC106323218 LOC106340534 LOC106304264 LOC106324228 LOC106311394
LOC106340390 LOC106326369 LOC106322463 LOC106302108 LOC106344462 LOC106302947 LOC106310071 LOC106338940 LOC106294730 LOC106296797 LOC106344491 LOC106295213 LOC106320759 LOC106340926 LOC106322661 LOC106318934 LOC106316849 LOC106316252 LOC106327163 LOC106312858 LOC106305061 TRNAG-UCC LOC106336935 LOC106312666 LOC106295404
LOC106295067 LOC106314292 LOC106298186 LOC106332418 LOC106293924 LOC106337852 LOC106301629 LOC106293576 LOC106343308 LOC106304483 LOC106326819 LOC106326052 LOC106334859 LOC106293167 LOC106314383 LOC106335065 LOC106317189 LOC106302683 LOC106309391 LOC106305306 LOC106318460 LOC106332696 TRNAP-UGG LOC106311332 LOC106320064
LOC106343191 LOC106344592 LOC106303115 LOC106311218 LOC106338605 LOC106338345 LOC106343319 LOC106338806 LOC106293389 LOC106340455 LOC106321034 LOC106300409 LOC106302629 LOC106297114 LOC106315284 LOC106344269 LOC106324128 LOC106298883 LOC106292707 LOC106326009 LOC106335336 LOC106332831 LOC106342283 LOC106320324 LOC106329468
LOC106316854 LOC106331503 LOC106330886 LOC106316734 LOC106297793 LOC106314266 LOC106302612 LOC106312580 LOC106314725 LOC106323668 LOC106324138 LOC106334179 LOC106309084 LOC106299943 LOC106326569 LOC106311141 LOC106315688 LOC106325767 LOC106313334 LOC106344846 LOC106334655 LOC106317582 LOC106293948 LOC106305549 LOC106308385
LOC106310089 LOC106314578 LOC106297346 LOC106334926 LOC106306480 LOC106323746 LOC106343680 LOC106333756 LOC106333015 LOC106299441 LOC106325670 LOC106303164 LOC106292341 LOC106321002 LOC106333753 LOC106301108 LOC106344607 LOC106344450 LOC106314010 LOC106344911 LOC106323478 LOC106302040 LOC106317669 LOC106339172 LOC106297828
LOC106297766 LOC106331964 LOC106343094 LOC106338344 LOC106295446 LOC106342938 LOC106292967 LOC106297860 LOC106330825 LOC106324197 LOC106319756 LOC106314672 LOC106309803 LOC106315279 LOC106293673 LOC106344738 LOC106294040 LOC106344763 LOC106339095 LOC106320504 LOC106299532 LOC106327736 LOC106299479 LOC106307843 LOC106331232
LOC106321538 LOC106304166 LOC106327295 LOC106303095 LOC106323300 LOC106301178 LOC106339435 LOC106298023 LOC106335167 LOC106314546 LOC106341703 LOC106304260 LOC106306009 LOC106308441 LOC106326640 LOC106331685 LOC106319914 LOC106333830 LOC106304019 LOC106334131 LOC106328645 LOC106323462 LOC106340412 LOC106316709 LOC106338901
LOC106308963 LOC106333381 LOC106309460 LOC106344428 LOC106309189 TRNAV-AAC LOC106300497 LOC106324190 LOC106334615 LOC106329221 LOC106306781 LOC106335279 LOC106336473 LOC106302668 LOC106297388 LOC106332875 LOC106313944 LOC106331078 LOC106314665 LOC106339596 LOC106306816 LOC106321494 LOC106331079 LOC106293341 LOC106317184
LOC106306986 LOC106294977 LOC106329673 LOC106313816 LOC106324963 LOC106301778 TRNAS-AGA LOC106310109 LOC106303105 LOC106314289 LOC106324485 LOC106343747 LOC106326965 LOC106308968 LOC106322897 LOC106315889 LOC106341861 LOC106303919 LOC106308018 LOC106339251 LOC106324397 LOC106295533 LOC106342383 LOC106316836 LOC106319779
LOC106324866 LOC106331150 LOC106323224 LOC106295967 LOC106306652 LOC106314111 LOC106297390 LOC106302742 LOC106292292 LOC106309901 LOC106344009 LOC106292298 LOC106302804 LOC106294469 LOC106313307 LOC106304477 LOC106314961 LOC106301144 LOC106300353

Regulon: LOC106325238 targets
